Organism: Ophiocordyceps camponoti-rufipedis. Proteins placed by automatic annotation (unreviewed entries).

Other members. Genes: CDD80_2625 (A0A2C5YZU7)

Pathway: L-alanine degradation via transaminase pathway (amino-acid degradation) in Ophiocordyceps camponoti-rufipedis.
